Organism: Gordonia neofelifaecis NRRL B-59395. Proteins placed by automatic annotation (unreviewed entries).

Sub-pathway: 5-oxo-4,5-dihydro-2-furylacetate from catechol
Step 3 of 3: muconolactone Delta-isomerase (EC 5.3.3.4). Genes: SCNU_19360 (F1YPL7)
  (S)-muconolactone = (4,5-dihydro-5-oxofuran-2-yl)-acetate [RHEA:12348]

Pathway: beta-ketoadipate pathway (aromatic compound metabolism) in Gordonia neofelifaecis NRRL B-59395.
